Pfreii (Penicillium-GEMs): 8-O-methylfusarubin biosynthesis
Organism: Penicillium freii
5 reactions and 2 genes.
The model file names no subsystems; reactions are grouped by the subsystem or pathway that their identifiers have in BiGG, VMH, KEGG or MetaCyc, so a group may be only a fragment of its pathway.

1. no name ENZRXN-24043
   H+ (PROTON_CCO-CYTOSOL) + oxygen (OXYGEN-MOLECULE_CCO-CYTOSOL) + NADPH + 8-O-methylfusarubinaldehyde => 8-O-methyl-5-hydroxy-fusarubinaldehyde + NADP+ + H2O
   Genes: KUM56738.1

2. no name ENZRXN-24047
   H+ (PROTON_CCO-CYTOSOL) + 8-O-methyl-5-hydroxy-fusarubinaldehyde + oxygen (OXYGEN-MOLECULE_CCO-CYTOSOL) + NADPH => H2O + NADP+ + 8-O-methyl-5,10-dihydroxy-fusarubinaldehdye
   Genes: KUM56738.1

3. no name ENZRXN-24048
   8-O-methyl-5,10-dihydroxy-fusarubinaldehdye => 8-O-methylfusarubin alcohol
   Genes: KUM56738.1

4. no name ENZRXN-24052
   NAD(P)H + pentadecane-2,4,6,8,10,12,14-heptonyl-[acp] + H+ (PROTON_CCO-CYTOSOL) => NAD(P)+ + 6-O-demethylfusarubinaldehyde + a holo-[acyl-carrier protein] + 2 H2O
   Genes: KUM56377.1

5. no name ENZRXN-24032
   6 malonyl-CoA + 6 H+ (PROTON_CCO-CYTOSOL) + a holo-[acyl-carrier protein] + acetyl-CoA => 6 CO2 + 7 CoA + pentadecane-2,4,6,8,10,12,14-heptonyl-[acp]
   Genes: KUM56377.1

Genes: KUM56377.1, KUM56738.1